Pentose phosphate pathway in Mycoplasma bovis PG45
Subsystem of EMBL GEMs Mycoplasma bovis PG45, a genome-scale metabolic model of Mycoplasma bovis PG45. It holds 7 reactions and 4 genes.
The model file names no subsystems; reactions are grouped by the subsystem or pathway that their identifiers have in BiGG, VMH, KEGG or MetaCyc, so a group may be only a fragment of its pathway.

1. Glucose 6 phosphate isomerase (G6PI), EC 5.3.1.9
   D-Glucose 6-phosphate ⇌ Beta D glucose 6 phosphate  (cytosol)
   Genes: MBOVPG45_RS02030 [WP_013456377_1]

2. Ribose-5-phosphate isomerase (RPI), EC 5.3.1.6
   Alpha-D-Ribose 5-phosphate ⇌ D-Ribulose 5-phosphate  (cytosol)
   Genes: MBOVPG45_RS00595 [WP_013456546_1]

3. Ribulose 5-phosphate 3-epimerase (RPE), EC 5.1.3.1
   D-Ribulose 5-phosphate ⇌ D-Xylulose 5-phosphate  (cytosol)
   Genes: MBOVPG45_RS03105 [WP_013455939_1]

4. Transketolase (TKT1), EC 2.2.1.1
   Alpha-D-Ribose 5-phosphate + D-Xylulose 5-phosphate ⇌ Glyceraldehyde 3-phosphate + Sedoheptulose 7-phosphate  (cytosol)
   Genes: MBOVPG45_RS03215 [WP_013456351_1]

5. Transketolase (TKT2), EC 2.2.1.1
   D-Erythrose 4-phosphate + D-Xylulose 5-phosphate ⇌ D-Fructose 6-phosphate + Glyceraldehyde 3-phosphate  (cytosol)
   Genes: MBOVPG45_RS03215 [WP_013456351_1]

6. Phosphofructokinase (s7p) (PFK_3), EC 2.7.1.11
   ATP + Sedoheptulose 7-phosphate → ADP + H+ + Sedoheptulose 1,7-bisphosphate  (cytosol)

7. Sedoheptulose 1,7-bisphosphate D-glyceraldehyde-3-phosphate-lyase (FBA3), EC 4.1.2.13
   Sedoheptulose 1,7-bisphosphate ⇌ Dihydroxyacetone phosphate + D-Erythrose 4-phosphate  (cytosol)